Tricarboxylic acid cycle in Mariniflexile fucanivorans

Class: Carbohydrate metabolism. Proteins placed by automatic annotation (unreviewed entries).

Sub-pathway: (S)-malate from fumarate
Step 1 of 1: fumarate hydratase (EC 4.2.1.2). Genes: fumC (EV196_1067, A0A4R1RFY2)
  (S)-malate = fumarate + H2O [RHEA:12460]

Sub-pathway: isocitrate from oxaloacetate
Step 1 of 2: citrate synthase (unknown stereospecificity) (EC 2.3.3.16); citrate (Si)-synthase (EC 2.3.3.1). Genes: EV196_10768 (A0A4R1REM5)
  oxaloacetate + acetyl-CoA + H2O = citrate + CoA + H(+) [RHEA:16845]
Step 2 of 2: aconitate hydratase (EC 4.2.1.3). Genes: EV196_108168 (A0A4R1REJ2)
  citrate = D-threo-isocitrate [RHEA:10336]

Sub-pathway: succinate from succinyl-CoA (ligase route)
Step 1 of 1: succinate--CoA ligase (ADP-forming) (EC 6.2.1.5); succinate--CoA ligase (GDP-forming) (EC 6.2.1.4). Genes: sucD (EV196_106174, A0A4R1RG84), sucC (EV196_104172, A0A4R1RKB4)
  succinate + ATP + CoA = succinyl-CoA + ADP + phosphate [RHEA:17661]
  GTP + succinate + CoA = succinyl-CoA + GDP + phosphate [RHEA:22120]
